MapMan bin: Vesicle trafficking > retrograde trafficking > Coat protein I (COPI) coatomer machinery > coat protein recruiting > ARF-GTPase activities
Species: Marchantia polymorpha
Database: MapMan bin assignment (MapMan store resource 538)
Identifier: 22.2.1.2.1
Parent bin: Vesicle trafficking > retrograde trafficking > Coat protein I (COPI) coatomer machinery > coat protein recruiting
Child terms with annotated genes: Vesicle trafficking > retrograde trafficking > Coat protein I (COPI) coatomer machinery > coat protein recruiting > ARF-GTPase activities > class-I ARF-GTPase (ARFA1) (3); Vesicle trafficking > retrograde trafficking > Coat protein I (COPI) coatomer machinery > coat protein recruiting > ARF-GTPase activities > ARF-GTPase (ARFB1) (1); Vesicle trafficking > retrograde trafficking > Coat protein I (COPI) coatomer machinery > coat protein recruiting > ARF-GTPase activities > ARF-GTPase (ARFC1) (1); Vesicle trafficking > retrograde trafficking > Coat protein I (COPI) coatomer machinery > coat protein recruiting > ARF-GTPase activities > ARF-GTPase (ARFE1) (1)

Vesicle trafficking > retrograde trafficking > Coat protein I (COPI) coatomer machinery > coat protein recruiting > ARF-GTPase activities > class-I ARF-GTPase (ARFA1) (3):
mapoly0003s0313 mapoly0004s0279 mapoly0023s0085

Vesicle trafficking > retrograde trafficking > Coat protein I (COPI) coatomer machinery > coat protein recruiting > ARF-GTPase activities > ARF-GTPase (ARFB1) (1):
mapoly0013s0061

Vesicle trafficking > retrograde trafficking > Coat protein I (COPI) coatomer machinery > coat protein recruiting > ARF-GTPase activities > ARF-GTPase (ARFC1) (1):
- mapoly0083s0064

Vesicle trafficking > retrograde trafficking > Coat protein I (COPI) coatomer machinery > coat protein recruiting > ARF-GTPase activities > ARF-GTPase (ARFE1) (1):
mapoly0013s0177
